LOC105047272 targets (part 1 of 5)
Elaeis guineensis, PlantRegMap

Product: B3 domain-containing protein Os11g0197600
Method: promoter scan with the factor's binding motif, no further support

Genes with the motif in their promoter (9012):
LOC105048862, LOC105061195, LOC105058250, LOC105034808, LOC105058954, LOC105047601, LOC105050034, LOC105057085, LOC105049749, LOC105051492, LOC105052509, LOC105051567, LOC105034304, LOC105056802, LOC105055655, LOC105060210, LOC105032606, LOC105032195, LOC105050934, LOC105059532, LOC105061362, LOC105044202, LOC105036283, LOC105060587, LOC105039307,
LOC105036983, LOC105052854, LOC105038134, LOC105038850, LOC105057555, LOC105048010, LOC105043454, LOC105059953, LOC105034651, LOC105044518, LOC105041594, LOC105050997, LOC105046237, LOC105033877, LOC105032368, LOC105058269, LOC105045609, LOC105060308, LOC105037254, LOC105052779, LOC105036529, LOC105054845, LOC105040008, LOC105055837, LOC105058956,
LOC105060216, LOC105044208, LOC105047817, LOC105035521, LOC105033555, LOC105040177, LOC105051638, LOC105044481, LOC105040306, LOC105051448, LOC105054188, LOC105049130, LOC105060837, LOC105055360, LOC105060697, LOC105041828, LOC105038653, LOC105060649, LOC105039839, LOC105058941, LOC105042953, LOC105058138, LOC105043031, LOC105055254, LOC105061004,
LOC105061410, LOC105042029, LOC105045750, LOC105054792, LOC105057970, LOC105032061, LOC105050497, LOC105053291, LOC105041213, LOC105054889, LOC105060374, LOC105043461, LOC105054717, LOC105039196, LOC105048654, LOC105043438, LOC105052951, LOC105054109, LOC105036719, rpoB, trnG-UCC, LOC105042389, LOC105033066, LOC105037994, LOC105039581,
LOC105058491, LOC105057589, LOC105041098, LOC105051724, LOC105044024, LOC105055047, LOC105044533, LOC105060120, LOC105042002, LOC105033497, LOC105045844, LOC105053794, LOC105061384, LOC105034962, LOC105056896, LOC105061540, LOC105034645, LOC105056361, LOC105050297, LOC105049267, LOC105056334, LOC105050218, LOC105041566, LOC105051736, LOC105036208,
LOC105042474, LOC105045443, LOC105046140, LOC105055473, LOC105047661, LOC105041034, LOC105054754, LOC105061311, LOC105043067, LOC105058172, LOC105058289, LOC105055916, LOC105052044, LOC105059265, LOC105053517, LOC105056483, LOC105056289, LOC105048910, LOC105054842, LOC105061029, LOC105039737, LOC105045162, LOC105045289, LOC105048150, LOC105050307,
LOC105047700, LOC105048693, LOC105040463, LOC105032408, LOC105038522, LOC105058845, LOC105046054, LOC105032623, LOC105036214, LOC105055670, LOC105041956, LOC105031970, LOC105052288, LOC105042043, LOC105045543, LOC105055879, LOC105057841, LOC105059257, LOC105059201, LOC105036192, LOC105059706, LOC105056337, LOC105050256, LOC105047017, LOC105057857,
LOC105048716, LOC105048066, LOC105039936, LOC105059780, LOC105058631, LOC105047930, LOC105035007, LOC105059224, LOC105054147, LOC105045391, LOC105046121, LOC105036468, LOC105047159, LOC105058679, LOC105047040, LOC105052624, LOC105047373, TRNAV-UAC, LOC105045102, LOC105046250, LOC105056132, LOC105032611, LOC105038201, LOC105046942, LOC105055895,
LOC105041035, LOC105035073, LOC105052262, LOC105052358, LOC105053170, LOC105050877, LOC105050895, LOC105058852, LOC105048185, LOC105047259, LOC105055843, LOC105036439, LOC105045718, LOC105059686, LOC105060342, LOC105057943, LOC105058202, LOC105052411, LOC105048571, LOC105033416, LOC105043370, LOC105041041, LOC105055342, LOC105055596, LOC105052108,
LOC105057941, LOC105033749, LOC105048441, LOC105061106, LOC105033712, LOC105035928, LOC105032941, LOC105046163, LOC105048097, LOC105035573, LOC105061149, LOC105053482, LOC105033330, LOC105036097, LOC105043723, LOC105058567, LOC105032418, LOC105058808, LOC105033775, LOC105048989, LOC105033260, LOC105034101, LOC105044502, LOC105043317, LOC105045356,
LOC105054649, LOC105039671, LOC105039523, LOC105041078, LOC105045276, LOC105048202, LOC105041248, LOC105058072, LOC105037104, LOC105058383, LOC105059584, LOC105047416, LOC105048997, LOC105043978, LOC105055778, LOC105035945, LOC105038151, LOC105040158, LOC105056513, LOC105055907, LOC105044935, LOC105046903, LOC105048828, LOC105055531, LOC105036172,
LOC105057099, LOC105038080, LOC105035924, LOC105043199, LOC105048527, LOC105046204, LOC105050165, LOC105049139, LOC105056815, LOC105049493, LOC105059055, LOC105037311, LOC105055509, LOC105038238, LOC105050668, LOC105048817, LOC105044313, LOC105053132, LOC105045735, LOC105059484, LOC105044995, LOC105036482, LOC105036096, LOC105044242, LOC105052285,
LOC105060160, LOC105036424, LOC105053238, LOC105042411, LOC105032646, LOC105042754, LOC105043647, LOC105049026, LOC105043632, LOC105052246, LOC105051425, LOC105041309, LOC105033515, LOC105059565, LOC105034765, LOC105042860, LOC105060147, LOC105032106, LOC105037272, LOC105032373, LOC105052817, LOC105043231, LOC105060828, LOC105035771, LOC105058760,
LOC105043960, LOC105046817, LOC105042892, LOC105061370, LOC105038518, LOC105048450, LOC105055214, LOC105048300, LOC105047869, LOC105048923, LOC105042359, LOC105048495, LOC105040078, LOC105054731, LOC105060003, LOC105049400, LOC105049710, LOC105051892, LOC105048163, LOC105056881, LOC105034027, LOC105060711, LOC105035939, LOC105045663, LOC105057733,
LOC105055000, LOC105035677, LOC105035811, LOC105038037, LOC105038591, LOC105032132, LOC105038277, LOC105035955, LOC105057352, LOC105055687, LOC105034734, LOC105055730, LOC105041270, LOC105047736, LOC105058126, LOC105041500, LOC105033800, LOC105034774, LOC105061200, LOC105054240, LOC105052937, LOC105057777, LOC105049732, LOC105053114, LOC105059483,
LOC105056662, LOC105037514, LOC105039357, LOC105056588, LOC105056991, LOC105032064, LOC105052304, LOC105052752, LOC105033360, LOC105053026, LOC105034895, LOC105036043, LOC105033773, LOC105039093, LOC105061057, LOC105034001, LOC105041769, LOC105034525, LOC105037922, LOC105056533, LOC105044276, LOC105032277, LOC105032952, LOC105041433, LOC105046503,
LOC105042714, LOC105049604, LOC105058769, LOC105060470, LOC105053478, LOC105048758, LOC105060632, LOC105045938, LOC105044888, LOC105036521, LOC105059372, LOC105040920, LOC105036650, LOC105049362, LOC105043241, LOC105044048, LOC105040478, LOC105050295, LOC105043289, LOC105032776, LOC105035326, LOC105051960, LOC105035010, LOC105061254, LOC105053242,
LOC105045875, LOC105049893, LOC105052203, LOC105044979, LOC105033051, LOC105050615, LOC105048373, LOC105051149, LOC105032248, LOC105033783, LOC105060909, LOC105055761, LOC105032884, LOC105043745, LOC105037158, LOC105057137, LOC105034963, LOC105056932, LOC105038195, LOC105059829, LOC105054178, LOC105032466, LOC105041372, LOC105058442, LOC105060324,
LOC105046176, LOC105035159, LOC105035563, LOC105040068, LOC105048148, TRNAR-UCU, LOC105033325, LOC105034060, LOC105048474, LOC105059284, LOC105045567, LOC105051924, LOC105033966, LOC105042050, LOC105050688, LOC105034454, LOC105039852, LOC105041542, LOC105044396, LOC105052829, LOC105041258, LOC105041991, LOC105048180, LOC105061528, LOC105046538,
LOC105034702, LOC105042362, LOC105053443, LOC105046476, LOC105054679, LOC105057452, LOC105042400, LOC105054375, LOC105033270, LOC105061190, LOC105059534, LOC105038175, LOC105042670, LOC105039297, LOC105041043, LOC105058305, LOC105033721, LOC105045827, LOC105045225, LOC105046592, LOC105041391, LOC105045922, LOC105056526, LOC105051708, LOC105058219,
LOC105033824, TRNAS-GCU, LOC105059385, LOC105039594, LOC105058410, LOC105058729, LOC105045434, LOC105034684, LOC105033430, LOC105053081, LOC105049295, LOC105035960, LOC105053366, LOC105036137, LOC105048046, LOC105052928, LOC105053074, LOC105045702, LOC105043600, LOC105039793, LOC105038923, LOC105049378, LOC105051705, LOC105060494, LOC105054105,
LOC105033810, LOC105035749, LOC105039057, LOC105036447, LOC105053151, LOC105052352, LOC105053246, LOC105055690, LOC105060513, LOC105043742, LOC105049539, LOC105034559, LOC105048323, LOC105050315, LOC105042463, LOC105033751, LOC105051436, LOC105054660, LOC105059885, LOC105043187, LOC105043340, LOC105048635, LOC105051162, LOC105036340, LOC105059553,
LOC105054467, LOC105053033, LOC105044458, LOC105055938, LOC105041307, LOC105060820, LOC105060423, LOC105039139, LOC105053922, LOC105054808, LOC105055710, LOC105047980, LOC105050294, LOC105040009, LOC105048821, LOC105056696, LOC105051522, LOC105042582, LOC105053290, LOC105059729, LOC105032920, LOC105035292, LOC105036731, LOC105051408, LOC105060231,
LOC105044804, LOC105045175, LOC105055594, LOC105039540, LOC105034085, LOC105047925, LOC105055401, LOC105039617, LOC105040791, LOC105055746, LOC105056876, LOC105046223, LOC105046974, LOC105042695, LOC105035265, LOC105057846, LOC105048469, LOC105042453, LOC105035105, LOC105050284, LOC105048595, LOC105058684, LOC105032888, LOC105039194, LOC105051450,
LOC105046290, LOC105047299, LOC105043967, LOC105035718, LOC105039934, LOC105047350, LOC105051253, LOC105056066, LOC105046469, LOC105047575, LOC105052739, LOC105053369, LOC105039504, LOC105034325, LOC105044912, LOC105046823, LOC105059934, LOC105044020, LOC105053805, LOC105032158, LOC105042999, LOC105039666, LOC105037693, LOC105039274, LOC105032244,
LOC105050867, LOC105034532, LOC105032080, LOC105044627, LOC105041111, LOC105057590, LOC105034196, LOC105042484, LOC105043277, LOC105047771, LOC105058603, LOC105038286, LOC105034696, LOC105043098, LOC105052861, LOC105060701, LOC105035405, LOC105037972, LOC105059847, LOC105057862, LOC105044249, LOC105054600, LOC105048262, LOC105044821, LOC105040025,
LOC105046833, LOC105046911, LOC105052998, LOC105034226, LOC105042732, LOC105043043, LOC105050271, LOC105052208, LOC105034752, LOC105040961, LOC105058193, LOC105035016, LOC105053260, LOC105048521, LOC105036130, LOC105035998, LOC105047319, LOC105051559, LOC105039973, LOC105049059, LOC105038623, LOC105038020, LOC105044336, LOC105046960, LOC105032947,
LOC105060452, LOC105050523, LOC105060466, LOC105033158, LOC105039694, LOC105056088, LOC105056682, LOC105035910, LOC105035804, LOC105032544, LOC105056220, LOC105057945, LOC105045022, LOC105051889, LOC105059618, LOC105055679, LOC105033571, LOC105046504, LOC105059543, LOC105051746, LOC105052374, LOC105047835, LOC105039455, LOC105059306, LOC105037978,
LOC105051397, LOC105052519, LOC105036136, LOC105044257, LOC105033674, LOC105051831, LOC105049063, LOC105032799, LOC105033505, LOC105052197, LOC105040683, LOC105034366, LOC105053756, LOC105060104, LOC105034013, LOC105041973, LOC105048633, LOC105057569, LOC105040576, LOC105045135, LOC105041226, LOC105057507, LOC105048901, LOC105053245, LOC105059639,
LOC105054715, LOC105057780, LOC105050535, LOC105056146, LOC105040626, LOC105034029, LOC105050093, LOC105055131, LOC105042377, LOC105039800, LOC105043625, LOC105054408, LOC105060006, LOC105061543, LOC105032955, LOC105049389, LOC105041364, LOC105056504, LOC105058375, LOC105035759, LOC105056558, LOC105054597, LOC105044058, LOC105041010, LOC105060191,
LOC105045452, LOC105058698, LOC105055187, LOC105056365, LOC105060397, LOC105050762, LOC105045660, LOC105051252, LOC105036515, LOC105053817, LOC105032686, LOC105054483, LOC105056928, LOC105032105, LOC105053048, LOC105057515, LOC105044165, LOC105055792, LOC105060043, LOC105059251, LOC105049648, LOC105041356, LOC105039150, LOC105048540, LOC105051819,
LOC105061538, LOC105060863, LOC105056139, LOC105036861, LOC105046562, LOC105035202, LOC105039723, LOC105055280, LOC105059190, LOC105054918, LOC105045860, LOC105049277, LOC105048977, LOC105058297, LOC105052840, LOC105037319, LOC105047730, LOC105038726, LOC105035824, LOC105059810, LOC105040959, LOC105034782, LOC105051521, LOC105055434, LOC105059315,
LOC105032488, LOC105050410, LOC105057227, LOC105045852, LOC105044877, LOC105032366, LOC105048504, LOC105048096, LOC105036138, LOC105036143, LOC105052179, LOC105049633, LOC105048031, LOC105049208, LOC105035446, LOC105048765, LOC105051872, LOC105035952, LOC105044324, LOC105054712, LOC105049050, LOC105051890, LOC105057406, LOC105059526, LOC105044497,
LOC105050382, LOC105053053, LOC105040143, LOC105052790, LOC105048398, LOC105041799, LOC105032196, LOC105046051, LOC105048240, LOC105059486, LOC105053967, LOC105049475, LOC105042150, LOC105059750, LOC105055029, LOC105057689, LOC105040269, LOC105038799, LOC105057967, LOC105035049, LOC105031980, LOC105050929, LOC105058477, LOC105032585, LOC105051542,
LOC105040289, LOC105038575, LOC105044152, LOC105057429, LOC105052271, LOC105049282, LOC105052866, LOC105058787, LOC105043107, LOC105050843, LOC105051933, LOC105057048, LOC105042477, LOC105049205, LOC105048878, LOC105038770, LOC105056447, LOC105045282, LOC105037005, LOC105032400, LOC105046507, LOC105053830, LOC105036107, LOC105038631, LOC105052976,
LOC105037089, LOC105042846, LOC105056064, LOC105037986, LOC105044138, LOC105031935, LOC105045962, LOC105040894, LOC105040725, LOC105032977, LOC105046502, LOC105050393, LOC105053304, LOC105057079, LOC105050096, LOC105036896, LOC105042344, LOC105050374, LOC105059051, LOC105060921, LOC105041017, LOC105050270, LOC105053950, LOC105058272, LOC105055763,
LOC105049021, LOC105059930, LOC105035606, LOC105055617, LOC105055644, LOC105034803, LOC105060925, LOC105060279, LOC105049397, LOC105043668, LOC105055224, LOC105053901, LOC105046549, LOC105050103, LOC105042495, LOC105037980, LOC105045382, LOC105056994, LOC105032441, LOC105039634, LOC105055147, LOC105040149, LOC105036099, LOC105032902, LOC105048109,
LOC105041340, LOC105060605, LOC105053918, LOC105043766, TRNAP-AGG, LOC105038159, LOC105052830, LOC105053098, LOC105055207, LOC105046151, LOC105045219, LOC105038332, LOC105048662, LOC105050903, LOC105047585, LOC105043607, LOC105041782, LOC105035187, LOC105033720, LOC105034467, LOC105038989, LOC105058435, LOC105045776, LOC105045945, LOC105060082,
LOC105053374, LOC105040616, LOC105032202, LOC105043991, LOC105059002, LOC105045594, LOC105051626, LOC105043323, LOC105049670, LOC105040943, LOC105060392, LOC105046415, LOC105044269, LOC105032177, LOC105058366, LOC105040368, LOC105037066, LOC105050983, LOC105033595, LOC105055795, LOC105055861, LOC105049249, LOC105040861, LOC105051057, LOC105047411,
LOC105057499, LOC105045511, LOC105051958, LOC105045284, LOC105033457, LOC105057393, LOC105059863, LOC105038214, LOC105041358, LOC105054265, LOC105039678, LOC105056378, LOC105037213, LOC105043757, LOC105039815, LOC105035148, LOC105032515, LOC105056983, LOC105047856, LOC105043522, LOC105047500, LOC105049862, LOC105047211, LOC105057609, LOC105051261,
LOC105044851, LOC105041481, LOC105059341, LOC105032217, LOC105033268, LOC105032909, LOC105053407, LOC105060753, LOC105053579, LOC105054135, LOC105042032, LOC105043316, LOC105041230, LOC105046728, LOC105046156, LOC105055459, LOC105038435, LOC105041287, LOC105037085, LOC105059151, LOC105039154, LOC105033332, LOC105050723, LOC105032607, LOC105050313,
LOC105053694, LOC105047861, LOC105035777, LOC105035877, LOC105056980, LOC105033565, LOC105040489, LOC105050624, LOC105040116, LOC105049107, LOC105050969, LOC105040549, LOC105047614, LOC105046190, LOC105040175, LOC105041113, LOC105035542, LOC105055935, LOC105036722, LOC105041424, LOC105054196, LOC105034093, LOC105042819, LOC105051615, LOC105048724,
LOC105039046, LOC105053461, LOC105050968, LOC105057961, LOC105045936, LOC105044555, LOC105044938, LOC105050176, LOC105036169, LOC105032762, LOC105046535, LOC105045455, LOC105060687, LOC105055504, LOC105043719, LOC105060101, LOC105034590, LOC105056151, LOC105039072, LOC105034264, LOC105052191, LOC105037080, LOC105052797, LOC105054999, LOC105032712,
LOC105052295, LOC105048781, LOC105046400, LOC105055040, LOC105043563, LOC105035104, LOC105056695, LOC105041262, LOC105050767, LOC105046246, LOC105059195, LOC105046061, LOC105055091, LOC105048544, LOC105034323, LOC105035912, LOC105033420, LOC105043556, LOC105036687, LOC105049015, LOC105045327, LOC105061359, LOC105046104, LOC105038900, LOC105036546,
LOC105053234, LOC105042382, LOC105047729, LOC105036355, LOC105057290, LOC105055158, LOC105043032, LOC105060562, LOC105031975, LOC105058765, LOC105055772, LOC105035969, LOC105034154, LOC105054061, LOC105044773, LOC105060789, LOC105038341, LOC105055438, LOC105057046, LOC105034069, LOC105034010, LOC105035221, LOC105060389, LOC105048015, LOC105056473,
LOC105043518, LOC105055863, LOC105059380, LOC105045949, LOC105036293, LOC105058809, LOC105034681, LOC105038985, LOC105054781, LOC105044438, LOC105039170, LOC105055936, LOC105053549, LOC105054698, LOC105056587, LOC105032252, LOC105051702, LOC105049995, LOC105055748, LOC105050839, LOC105060680, LOC105059446, LOC105054289, LOC105036155, LOC105038912,
LOC105054768, LOC105037646, LOC105059937, LOC105032926, LOC105032616, LOC105035071, LOC105060586, LOC105041133, LOC105048149, LOC105060424, LOC105055709, LOC105037249, LOC105053878, LOC105044732, LOC105040947, LOC105038752, TRNAQ-UUG, LOC105061031, LOC105032610, LOC105048376, LOC105052028, LOC105053718, LOC105057037, LOC105059894, LOC105051811,
LOC105032320, LOC105047297, LOC105060537, LOC105039748, LOC105054684, LOC105033503, LOC105046560, LOC105047951, LOC105033399, LOC105055976, LOC105033034, LOC105032101, LOC105044318, LOC105032807, LOC105057885, LOC105054415, LOC105048584, LOC105034630, LOC105050028, LOC105048948, LOC105036610, LOC105033345, LOC105042212, LOC105032438, LOC105035183,
LOC105051491, LOC105036527, LOC105047111, LOC105050019, LOC105041402, LOC105056243, LOC105048232, LOC105041583, LOC105037367, LOC105044060, LOC105059563, LOC105050757, LOC105061568, LOC105039311, LOC105045164, LOC105049074, LOC105056974, LOC105032930, LOC105032313, LOC105045881, LOC105050200, LOC105046922, LOC105055749, LOC105050132, LOC105032966,
LOC105033257, rps11, LOC105036601, LOC105046229, LOC105059597, LOC105032603, LOC105043976, LOC105049462, LOC105038309, LOC105048592, LOC105044487, LOC105039084, LOC105057269, LOC105035323, LOC105045692, LOC105044619, LOC105061176, LOC105048279, LOC105055619, LOC105046524, LOC105059404, LOC105034152, LOC105038348, LOC105047334, LOC105037274,
LOC105052563, LOC105041966, LOC105058660, LOC105053003, LOC105034812, LOC105056054, LOC105059963, LOC105040415, LOC105045865, LOC105054173, LOC105053931, LOC105049123, LOC105043345, LOC105060719, LOC105038426, LOC105046292, LOC105033264, LOC105035620, LOC105058452, LOC105032048, LOC105045757, LOC105055230, LOC105043667, LOC105052547, LOC105038868,
LOC105056150, LOC105034136, LOC105053770, LOC105051695, LOC105042830, LOC105044923, LOC105058756, LOC105058553, LOC105045121, LOC105039081, LOC105044217, LOC105033626, LOC105050713, LOC105054072, LOC105044255, LOC105037148, LOC105043663, LOC105049662, LOC105041898, LOC105036475, LOC105042519, LOC105058464, LOC105054355, LOC105050469, TRNAY-GUA,
LOC105047579, LOC105042347, LOC105055436, LOC105058004, LOC105042282, LOC105040137, LOC105035499, LOC105059113, LOC105060905, LOC105032698, LOC105047179, LOC105051876, LOC105059906, LOC105043704, LOC105058730, LOC105053307, LOC105052051, LOC105056340, LOC105034529, LOC105040135, LOC105036195, LOC105057565, LOC105042925, LOC105057178, LOC105037360,
LOC105041359, LOC105055389, LOC105043871, LOC105038943, LOC105032862, LOC105054377, LOC105034262, LOC105059445, LOC105058349, LOC105055369, LOC105051481, LOC105060478, LOC105031996, LOC105037448, LOC105053935, LOC105050972, LOC105039350, LOC105059864, LOC105049773, LOC105045889, LOC105060372, LOC105055049, LOC105042117, LOC105032147, LOC105033279,
LOC105049218, LOC105032736, LOC105036158, LOC105043715, LOC105043908, LOC105048360, LOC105045442, LOC105055204, LOC105047606, LOC105053116, LOC105038289, LOC105052324, LOC105037237, LOC105036337, LOC105058460, LOC105046590, LOC105041353, LOC105036106, LOC105031939, LOC105042755, LOC105035599, LOC105048013, LOC105032530, LOC105042570, LOC105041051,
LOC105058985, LOC105055888, LOC105035308, LOC105032827, LOC105050004, LOC105055797, LOC105041042, LOC105060270, LOC105032017, LOC105036899, LOC105046812, LOC105059329, LOC105040539, LOC105042152, LOC105035949, LOC105044800, LOC105038066, LOC105032090, LOC105046405, LOC105058650, LOC105054024, LOC105032447, LOC105046412, LOC105040762, LOC105056524,
LOC105058101, LOC105032222, LOC105056342, LOC105060169, LOC105056293, LOC105041348, LOC105049936, LOC105045894, LOC105053131, LOC105040173, LOC105037201, LOC105038446, LOC105032863, LOC105052234, LOC105058020, LOC105037604, LOC105059314, LOC105056926, LOC105052153, LOC105061519, LOC105041295, LOC105034731, LOC105048229, LOC105052597, LOC105042561,
LOC105045866, LOC105039571, LOC105040655, LOC105057748, LOC105034471, LOC105034249, LOC105048988, LOC105061564, LOC105060874, LOC105033216, LOC105036320, LOC105051858, LOC105060483, LOC105037305, LOC105049472, LOC105044901, LOC105044216, LOC105048697, LOC105048694, LOC105038530, LOC105040283, LOC105035201, LOC105042485, LOC105044413, LOC105055975,
LOC105036257, LOC105046964, LOC105056583, LOC105051400, LOC105034506, LOC105043771, LOC105052616, LOC105058903, LOC105043621, LOC105042927, LOC105059297, LOC105057059, LOC105041763, LOC105039619, LOC105037437, LOC105033462, LOC105054063, LOC105042196, LOC105048123, LOC105041400, LOC105035267, LOC105052312, LOC105042734, LOC105053620, LOC105045245,
LOC105048346, LOC105036428, LOC105033069, LOC105035711, LOC105033949, LOC105058685, LOC105048194, LOC105038015, LOC105040398, LOC105043072, LOC105038047, LOC105053020, LOC105057433, LOC105059651, LOC105032565, LOC105051699, LOC105033111, LOC105060709, LOC105059431, LOC105042779, LOC105041493, LOC105049442, LOC105058411, LOC105052542, LOC105048559,
LOC105043737, LOC105048087, LOC105032018, LOC105060234, LOC105045500, LOC105055677, LOC105039751, LOC105060000, LOC105032803, LOC105045309, LOC105060173, LOC105050399, LOC105050701, LOC105053596, LOC105057635, LOC105046861, LOC105060962, LOC105039707, LOC105034705, LOC105039908, LOC105052372, LOC105034086, LOC105056252, LOC105057477, LOC105050604,
LOC105036630, LOC105046365, LOC105032430, LOC105060832, LOC105043296, LOC105053342, LOC105053802, LOC105056672, LOC105040120, LOC105048882, LOC105048007, LOC105055010, LOC105032409, LOC105032082, LOC105048042, LOC105036270, LOC105046242, LOC105049137, LOC105041344, LOC105038063, LOC105035003, LOC105054390, LOC105045249, LOC105035126, LOC105032471,
LOC105037564, LOC105039655, LOC105038592, LOC105045554, LOC105060194, LOC105045584, LOC105046654, LOC105043321, LOC105058519, LOC105056855, LOC105058180, LOC105039437, LOC105044380, LOC105043419, LOC105053459, LOC105057341, LOC105055014, LOC105038132, LOC105057869, LOC105041367, LOC105053275, LOC105048402, LOC105044071, LOC105038751, LOC105047188,
LOC105045774, LOC105035601, LOC105059753, LOC105059270, LOC105039629, LOC105057698, LOC105040194, LOC105055278, LOC105034064, LOC105050927, LOC105037697, LOC105050443, LOC105035831, LOC105043549, LOC105055460, LOC105055035, LOC105055830, LOC105046001, LOC105047021, LOC105052640, LOC105056305, LOC105033765, LOC105037617, LOC105047751, LOC105032587,
LOC105042540, LOC105055885, LOC105033214, LOC105046221, LOC105056350, LOC105033698, LOC105051723, LOC105038069, LOC105060956, LOC105032754, LOC105046624, LOC105046533, LOC105053537, LOC105057624, LOC105051433, LOC105043191, LOC105034618, LOC105046222, LOC105033317, LOC105050290, LOC105052424, LOC105033239, LOC105042608, LOC105052186, LOC105032339,
LOC105039576, LOC105052406, LOC105050979, LOC105036104, LOC105042439, LOC105042594, LOC105057334, LOC105060527, LOC105048484, LOC105052710, LOC105056265, LOC105051387, LOC105040174, LOC105047514, LOC105044500, LOC105039573, LOC105045376, LOC105046525, LOC105043941, LOC105061500, LOC105042978, LOC105054346, LOC105038640, LOC105053109, LOC105041341,
LOC105033753, LOC105034346, LOC105046554, LOC105032685, LOC105046023, LOC105052136, LOC105057106, LOC105039115, LOC105059851, LOC105034025, LOC105032590, LOC105043336, LOC105044884, LOC105045437, LOC105051221, LOC105032274, LOC105053452, LOC105052075, LOC105049235, LOC105051391, LOC105060448, LOC105040208, LOC105053340, LOC105035569, LOC105056788,
LOC105038629, LOC105044042, LOC105040652, LOC105039555, LOC105054580, LOC105042351, LOC105047819, LOC105058431, LOC105034108, LOC105034791, LOC105049025, LOC105051681, LOC105046311, LOC105055379, LOC105048943, LOC105043023, TRNAL-CAA, LOC105052054, LOC105050847, LOC105038587, LOC105061266, LOC105059578, LOC105048064, LOC105056827, LOC105058540,
LOC105042639, LOC105035321, LOC105044774, LOC105052819, LOC105052291, LOC105045094, LOC105057550, LOC105050960, LOC105035074, LOC105041933, LOC105037233, LOC105058162, LOC105044087, LOC105049701, LOC105042955, LOC105038922, LOC105058389, LOC105046978, LOC105051376, LOC105059666, LOC105054799, LOC105050333, LOC105042713, LOC105031998, LOC105037340,
LOC105054170, LOC105035531, LOC105035517, LOC105042192, LOC105061346, LOC105049530, LOC105057053, LOC105061000, rpl16, LOC105053392, LOC105056264, LOC105057479, LOC105042565, LOC105053771, LOC105037163, LOC105032757, LOC105047436, LOC105050571, LOC105041104, LOC105060266, LOC105034071, LOC105043248, LOC105034589, LOC105041469, LOC105039237,
LOC105042849, LOC105041667, LOC105032150, LOC105046639, LOC105040942, LOC105046712, LOC105046540, LOC105044090, LOC105052634, LOC105059035, LOC105057520, LOC105061235, LOC105046271, LOC105045084, LOC105043102, LOC105032182, LOC105059174, LOC105057571, LOC105061064, LOC105052807, LOC105034393, LOC105050685, LOC105044385, LOC105049188, LOC105051777,
LOC105051955, LOC105058683, LOC105048195, LOC105037753, LOC105056885, LOC105049344, LOC105050789, LOC105061001, LOC105054695, LOC105040369, LOC105032805, LOC105037119, LOC105032809, LOC105044734, LOC105040854, LOC105045657, LOC105056440, LOC105060966, LOC105055075, LOC105047840, LOC105043822, LOC105061058, LOC105038634, LOC105056728, LOC105042077
